Organism: Hafnia alvei ATCC 51873
Category: Metabolite Pathway / Metabolic
Propagated by homology from SMP0002039

Description:
The process of oleic acid B-oxidation starts with a 2-trans,5-cis-tetradecadienoyl-CoA that can be either be processed by an enoyl-CoA hydratase by interacting with a water molecules resulting in a 3-hydroxy-5-cis-tetradecenoyl-CoA, which can be oxidized in the fatty acid beta-oxidation. On the other hand 2-trans,5-cis-tetradecadienoyl-CoA can become a 3-trans,5-cis-tetradecadienoyl-CoA through a isomerase. This results interact with a water molecule through a acyl-CoA thioesterase resulting in a hydrogen ion, a coenzyme A and a 3,5-tetradecadienoate

Proteins:
Fatty acid oxidation complex subunit alpha

Genes in the diagram:
fadJ, HMPREF0454_01727

Compounds and other labels in the diagram:
2-trans,5-cis-tetradecadienoyl-CoA; 3,5-tetradecadienoate; 3,5-Tetradecadienoyl-CoA; 3-hydroxy-5-cis-tetradecenoyl-CoA; Acyl-CoA; Coenzyme A; Fatty acid; Hydrogen Ion; Water

Pathway: Oleic Acid Oxidation (SMP0466369)